Polyamine metabolism > putrescine biosynthesis > plastidial/nuclear pathway > N-carbamoylputrescine amidohydrolase
Coffea canephora, MapMan bin assignment (PLAZA 5.0)

Identifier: 8.1.1.3
Parent bin: Polyamine metabolism > putrescine biosynthesis > plastidial/nuclear pathway

Genes assigned to this bin (1):
- Cc01_g08990
